CDP-diacylglycerol biosynthesis in Hyphococcus luteus

Class: Phospholipid metabolism. Proteins placed by automatic annotation (unreviewed entries).

Sub-pathway: CDP-diacylglycerol from sn-glycerol 3-phosphate
Step 3 of 3: phosphatidate cytidylyltransferase (EC 2.7.7.41). Genes: CW354_01800 (A0A2S7KAW5)
  a 1,2-diacyl-sn-glycero-3-phosphate + CTP + H(+) = a CDP-1,2-diacyl-sn-glycerol + diphosphate [RHEA:16229]
